Lysine degradation - Thiobacillus sedimenti
KEGG pathway tsw00310
Organism: Thiobacillus sedimenti (Prokaryotes > Bacteria > Betaproteobacteria > Thiobacillus)
The steps and any description are KEGG's general ones. This genome's genes are matched to them by orthology.
Only part of this genome's gene assignments is listed here.
Class: Metabolism > Amino acid metabolism

Reactions
  5-Oxopentanoate <=> Glutarate. 5-Oxopentanoate + NAD+ + H2O <=> Glutarate + NADH + H+ (R02401, EC 1.2.1.20). Catalysed by succinate-semialdehyde dehydrogenase / glutarate-semialdehyde dehydrogenase: VA613_00370.
  [Dihydrolipoyllysine-residue succinyltransferase] S-glutaryldihydrolipoyllysine => Glutaryl-CoA. Glutaryl-CoA + Enzyme N6-(dihydrolipoyl)lysine <=> CoA + [Dihydrolipoyllysine-residue succinyltransferase] S-glutaryldihydrolipoyllysine (R02571, EC 2.3.1.61). Catalysed by 2-oxoglutarate dehydrogenase E2 component (dihydrolipoamide succinyltransferase): sucB (VA613_07415).
